Organism: Luteimonas cucumeris. Proteins placed by automatic annotation (unreviewed entries).

Sub-pathway: CoA from (R)-pantothenate
Step 1 of 5: pantothenate kinase (EC 2.7.1.33). Genes: coaX (IP90_02152, A0A562L5Y9)
  (R)-pantothenate + ATP = (R)-4'-phosphopantothenate + ADP + H(+) [RHEA:16373]
Step 4 of 5: pantetheine-phosphate adenylyltransferase (EC 2.7.7.3). Genes: coaD (IP90_01164, A0A562LBH2)
  (R)-4'-phosphopantetheine + ATP + H(+) = 3'-dephospho-CoA + diphosphate [RHEA:19801]
Step 5 of 5: dephospho-CoA kinase (EC 2.7.1.24). Genes: coaE (IP90_01994, A0A562L626)
  3'-dephospho-CoA + ATP = ADP + CoA + H(+) [RHEA:18245]

Pathway: coenzyme A biosynthesis (cofactor biosynthesis) in Luteimonas cucumeris.
